Gluconeogenesis in Clostridium tetani E88

Class: Carbohydrate biosynthesis. Proteins placed by automatic annotation (unreviewed entries).

Member: L-serine ammonia-lyase (EC 4.3.1.17). Genes: CTC_01981 (Q892V5)
  L-serine = pyruvate + NH4(+) [RHEA:19169]
Other members. Genes: CTC_02224 (Q891Y8)
